Organism: Paenibacillus monticola. Proteins placed by automatic annotation (unreviewed entries).

Sub-pathway: S-adenosyl-L-methionine from L-methionine
Step 1 of 1: methionine adenosyltransferase (EC 2.5.1.6). Genes: metK (GJB61_14905, A0A7X2H691)
  L-methionine + ATP + H2O = S-adenosyl-L-methionine + phosphate + diphosphate [RHEA:21080]

Pathway: S-adenosyl-L-methionine biosynthesis (amino-acid biosynthesis) in Paenibacillus monticola.
